# Vesicle trafficking > post-Golgi trafficking > vacuolar protein sorting > regulatory factor (COV1)

Organism: Trochodendron aralioides
Source: MapMan bin assignment (PLAZA 5.0)

Genes assigned to this bin (7):
- TAR381G0766
- TAR381G1081
- TAR381G1647
- TAR383G0619
- TAR624G0564
- TAR626G1432
- TAR636G1233

Identifier: 22.3.3.3
Parent bin: Vesicle trafficking > post-Golgi trafficking > vacuolar protein sorting
